DTDP-L-rhamnose biosynthesis in Agrococcus jejuensis

Class: Carbohydrate biosynthesis. Proteins placed by automatic annotation (unreviewed entries).

Other members. Genes: SAMN04489720_2476 (A0A1G8FH82)
